Organism: Lacimicrobium alkaliphilum. Proteins placed by automatic annotation (unreviewed entries).

Member: glucosamine-1-phosphate N-acetyltransferase (EC 2.3.1.157); UDP-N-acetylglucosamine diphosphorylase (EC 2.7.7.23). Genes: glmU (AT746_00085, A0A0U3A775)
  alpha-D-glucosamine 1-phosphate + acetyl-CoA = N-acetyl-alpha-D-glucosamine 1-phosphate + CoA + H(+) [RHEA:13725]
  N-acetyl-alpha-D-glucosamine 1-phosphate + UTP + H(+) = UDP-N-acetyl-alpha-D-glucosamine + diphosphate [RHEA:13509]
Member: UDP-3-O-(3-hydroxymyristoyl)glucosamine N-acyltransferase (EC 2.3.1.191). Genes: lpxD (AT746_05420, A0A0U3B2G9)
  a UDP-3-O-[(3R)-3-hydroxyacyl]-alpha-D-glucosamine + a (3R)-hydroxyacyl-[ACP] = a UDP-2-N,3-O-bis[(3R)-3-hydroxyacyl]-alpha-D-glucosamine + holo-[ACP] + H(+) [RHEA:53836]
Member: lipid-A-disaccharide synthase (EC 2.4.1.182). Genes: lpxB (AT746_05435, A0A0U2ZH77)
  a lipid X + a UDP-2-N,3-O-bis[(3R)-3-hydroxyacyl]-alpha-D-glucosamine = a lipid A disaccharide + UDP + H(+) [RHEA:67828]

Pathway: LPS lipid A biosynthesis (bacterial outer membrane biogenesis) in Lacimicrobium alkaliphilum.
